A KEGG organism pathway
Organism: Christiangramia salexigens (Prokaryotes > Bacteria > Bacteroidota > Christiangramia)
Projected from a reference pathway through KEGG orthologs, so not all of it need apply to this organism.

[Reaction sequence 1]
1) D-Glucose 1-phosphate => dTDP-glucose. dTTP + D-Glucose 1-phosphate <=> Diphosphate + dTDP-glucose (R02328, EC 2.7.7.24). Catalysed by glucose-1-phosphate thymidylyltransferase: LPB144_02055, LPB144_08470, LPB144_10650.
2) dTDP-glucose => dTDP-4-oxo-6-deoxy-D-glucose. dTDP-glucose <=> dTDP-4-oxo-6-deoxy-D-glucose + H2O (R06513, EC 4.2.1.46). Catalysed by dTDP-glucose 4,6-dehydratase: LPB144_02050, LPB144_08475, LPB144_10530.
3) dTDP-4-oxo-6-deoxy-D-glucose <=> dTDP-4-dehydro-beta-L-rhamnose (R06514, EC 5.1.3.13). Catalysed by dTDP-4-dehydrorhamnose 3,5-epimerase: LPB144_10520.
4) dTDP-4-dehydro-beta-L-rhamnose => dTDP-L-rhamnose. dTDP-L-rhamnose + NADP+ <=> dTDP-4-dehydro-beta-L-rhamnose + NADPH + H+ (R02777, EC 1.1.1.133). Catalysed by dTDP-4-dehydrorhamnose reductase: LPB144_10525.

The pathway described above: Polyketide sugar unit biosynthesis - Christiangramia salexigens
KEGG pathway grl00523
Class: Metabolism > Metabolism of terpenoids and polyketides

[Modules complete in this genome]
* dTDP-L-Rha biosynthesis, Glc-1P => dTDP-L-Rha (M00793)
